L-histidine biosynthesis in Pseudomonas poae

Class: Amino-acid biosynthesis. Proteins placed by automatic annotation (unreviewed entries).

Sub-pathway: L-histidine from 5-phospho-alpha-D-ribose 1-diphosphate
Step 1 of 9: ATP phosphoribosyltransferase (EC 2.4.2.17). Genes: hisG (CQZ99_07850, A0A2S9EWA2)
  1-(5-phospho-beta-D-ribosyl)-ATP + diphosphate = 5-phospho-alpha-D-ribose 1-diphosphate + ATP [RHEA:18473]
Step 2 of 9: phosphoribosyl-ATP diphosphatase (EC 3.6.1.31). Genes: hisE (CQZ99_01560, A0A2S9EYI5)
  1-(5-phospho-beta-D-ribosyl)-ATP + H2O = 1-(5-phospho-beta-D-ribosyl)-5'-AMP + diphosphate + H(+) [RHEA:22828]
Step 3 of 9: phosphoribosyl-AMP cyclohydrolase (EC 3.5.4.19); phosphoribosyl-ATP diphosphatase (EC 3.6.1.31). Genes: hisI (CQZ99_01565, A0A2S9EYK7)
  1-(5-phospho-beta-D-ribosyl)-5'-AMP + H2O = 1-(5-phospho-beta-D-ribosyl)-5-[(5-phospho-beta-D-ribosylamino)methylideneamino]imidazole-4-carboxamide [RHEA:20049]
  1-(5-phospho-beta-D-ribosyl)-ATP + H2O = 1-(5-phospho-beta-D-ribosyl)-5'-AMP + diphosphate + H(+) [RHEA:22828]
Step 4 of 9: 1-(5-phosphoribosyl)-5-[(5-phosphoribosylamino)methylideneamino]imidazole-4-carboxamide isomerase (EC 5.3.1.16). Genes: hisA (CQZ99_16355, A0A2S9ELH0)
  1-(5-phospho-beta-D-ribosyl)-5-[(5-phospho-beta-D-ribosylamino)methylideneamino]imidazole-4-carboxamide = 5-[(5-phospho-1-deoxy-D-ribulos-1-ylimino)methylamino]-1-(5-phospho-beta-D-ribosyl)imidazole-4-carboxamide [RHEA:15469]
Step 5 of 9: imidazole glycerol-phosphate synthase (EC 4.3.2.10); glutaminase (EC 3.5.1.2). Genes: hisH (CQZ99_16345, A0A2S9ELM8)
  5-[(5-phospho-1-deoxy-D-ribulos-1-ylimino)methylamino]-1-(5-phospho-beta-D-ribosyl)imidazole-4-carboxamide + L-glutamine = D-erythro-1-(imidazol-4-yl)glycerol 3-phosphate + 5-amino-1-(5-phospho-beta-D-ribosyl)imidazole-4-carboxamide + L-glutamate + H(+) [RHEA:24793]
  L-glutamine + H2O = L-glutamate + NH4(+) [RHEA:15889]
Step 6 of 9: imidazoleglycerol-phosphate dehydratase (EC 4.2.1.19). Genes: hisB (CQZ99_16340, A0A2S9ELG2)
  D-erythro-1-(imidazol-4-yl)glycerol 3-phosphate = 3-(imidazol-4-yl)-2-oxopropyl phosphate + H2O [RHEA:11040]
Step 7 of 9: histidinol-phosphate transaminase (EC 2.6.1.9). Genes: hisC (CQZ99_10730, A0A2S9ETL4), hisC (CQZ99_07840, A0A2S9EVX3)
  L-histidinol phosphate + 2-oxoglutarate = 3-(imidazol-4-yl)-2-oxopropyl phosphate + L-glutamate [RHEA:23744]
Step 9 of 9: histidinol dehydrogenase (EC 1.1.1.23). Genes: hisD (CQZ99_07845, A0A2S9EVZ8)
  L-histidinol + 2 NAD(+) + H2O = L-histidine + 2 NADH + 3 H(+) [RHEA:20641]

Not placed at a step:
Other members. Genes: hisF (CQZ99_16360, A0A2S9ELH6), hisZ (CQZ99_02300, A0A2S9EZB3)
